Organism: Lonicera japonica
Source: MapMan bin assignment (PLAZA 5.0)

NADH dehydrogenase-like (NDH) complex (44):
Lj5P133T80, Lju5009P0T51, Lju3590C0T1, Lj2P1238T97, Lj4A679T22, Lj2P1238T72, Lj4A831G74, Lj4A677T28, Lj3A1024T77, Lj2P279T21, Lju5009P0T26, Lj7C225T7, Lj1C993G3, Lj3A1035T52, Lj2C1239T8, Lj2C1106T0, Lj2A1017T37, Lju41C3T7, Lj8C550T7, Lj2C350G16, Lju5009P0T52, Lj2C357T24, Lj6A831T30, Lj5A80T58, Lj3A866T67,
Lj9A510T88, Lj4A482T7, Lj2P1238T111, Lj7C227T7, Lj6A742G71, Lj1A1137T81, Lju5009C0T5, Lj2P167T19, Lj6A653T76, Lj2A1109T68, Lj5A109T72, Lj2A350T60, Lj9P89T22, Lj4C880G13, Lj8A165T109, Lj2C1237T30, Lj1P863T33, Lj9A706G31, Lj2P1238T112

Non-heme diiron quinol oxidase (1):
Lj1A1237T47

MapMan bin: Photosynthesis > photophosphorylation > chlororespiration
Identifier: 1.1.8
Parent bin: Photosynthesis > photophosphorylation
Child terms with annotated genes: Photosynthesis > photophosphorylation > chlororespiration > NADH dehydrogenase-like (NDH) complex (44); Photosynthesis > photophosphorylation > chlororespiration > non-heme diiron quinol oxidase (PTOX) (1)
